(1,4)-β-D-xylan degradation

Organism: Zea mays Ms71
Source: MaizeGDB_E2P2_Ms71 E2P2 pathway table (computationally predicted pathway/genome database)

Steps:
1. a (1→4)-β-D-xylan + n H2O => n (1->4)-β-D-xylan oligosaccharide (EC 3.2.1.8; 3.2.1.8-RXN)
   enzyme: endo-1,4-beta-xylanase, encoded by Zm00035ab008140, Zm00035ab011030, Zm00035ab028300, Zm00035ab095650, Zm00035ab128580, Zm00035ab128660, Zm00035ab224590, Zm00035ab250360, Zm00035ab318110, Zm00035ab415400, Zm00035ab415410, Zm00035ab436840
2. a (1->4)-β-D-xylan oligosaccharide + n H2O => n β-D-xylopyranose (EC 3.2.1.37; 3.2.1.37-RXN)
   enzyme: xylan 1,4-beta-xylosidase, encoded by Zm00035ab077650, Zm00035ab092980, Zm00035ab102580, Zm00035ab129030, Zm00035ab170400, Zm00035ab205400, Zm00035ab205410, Zm00035ab264570, Zm00035ab327060, Zm00035ab340510, Zm00035ab352710, Zm00035ab402850, Zm00035ab448840

Genes (25): Zm00035ab008140, Zm00035ab011030, Zm00035ab028300, Zm00035ab095650, Zm00035ab128580, Zm00035ab128660, Zm00035ab224590, Zm00035ab250360, Zm00035ab318110, Zm00035ab415400, Zm00035ab415410, Zm00035ab436840, Zm00035ab077650, Zm00035ab092980, Zm00035ab102580, Zm00035ab129030, Zm00035ab170400, Zm00035ab205400, Zm00035ab205410, Zm00035ab264570, Zm00035ab327060, Zm00035ab340510, Zm00035ab352710, Zm00035ab402850, Zm00035ab448840

Identifier: PWY-6717
Pathway class: Glycan Degradation; Xylan Degradation
Evidence in the reference record: computational

Summary (from the reference record of this pathway):
Xylan is found in the cell walls of plants and some green and red algae, and is the major constituent of hemicellulose. By far the more common type of xylan is a (1→4)-β-D-xylan, a linear polymer of β-D-xylopyranose residues linked by (1→4) glycosidic bonds. This polysaccharide backbone is often decorated by additional sugars, forming complex polymers such as arabinoxylan and glucuronoxylan. Arabinoxylans have been identified in wheat, rye, barley, oat, rice, sorghum, as well as in some other plants: pangola grass, bamboo shoots and rye grass. Glucuronoxylans and glucuronoarabinoxylans are located mainly in the secondary wall and function as an adhesive by forming covalent and non-covalent bonds with lignin, cellulose and other polymers essential to the integrity of the cell wall. Angiosperm (hardwood) glucuronoxylans also have a high rate of substitution (70–80%) by acetyl groups, at position 2 and/or 3 of the β-D-xylopyranosyl The degradation of cell wall is immensely important in industrial production as a supplement in animal feed, food and beverages, textiles, bleaching and production of biofuels. The main enzymes involved in xylan degradation are the xylanases. These enzymes are produced mainly by microorganisms that break down plant cell walls, but are also present in marine algae, protozoans, crustaceans, insects, snails and seeds of land plants [PMID 9118232]. The principle source of xylanases for the industry are filamentous fungi, since they secrete these enzymes into the medium and their xylanase levels are very high [PMID 15944805]. In recent years there has been a focus on xylanases from extremophiles that can withstand high temperatures and extreme pH found during industrial processes [PMID 21120468]. Due to the complex structure of xylan polymers, degradation requires a number of different types of enzymes working in tandem. These include endoxylanases (EC 3.2.1.8, endo-1,4-β-xylanase; EC 3.2.1.136, glucuronoarabinoxylan endo-1,4-β-xylanase), β-xylosidases (EC 3.2.1.156, oligosaccharide reducing-end xylanase; EC 3.2.1.37, xylan 1,4-β-xylosidase), ferulate esterases (EC 3.1.1.73), acetylxylan esterases (EC 3.1.1.72), α-glucuronidases (EC 3.2.1.139), arabinases (EC 3.2.1.99 and arabinofuranosidases (EC 3.2.1.55).
